Betaine biosynthesis via choline pathway in Amorphotheca resinae ATCC 22711

Class: Amine and polyamine biosynthesis. Proteins placed by automatic annotation (unreviewed entries).

Sub-pathway: betaine aldehyde from choline (monooxygenase route)
Step 1 of 1: choline monooxygenase (EC 1.14.15.7). Genes: M430DRAFT_51542 (A0A2T3AXT0)
  choline + 2 reduced [2Fe-2S]-[ferredoxin] + O2 + 2 H(+) = betaine aldehyde hydrate + 2 oxidized [2Fe-2S]-[ferredoxin] + H2O [RHEA:17769]
